Clusters of the STRING functional association network
Organism: Oryza glaberrima

Anthocyanin biosynthesis, and Anthocyanin-containing compound biosynthetic process: I1NYD5_ORYGL, I1NYF4_ORYGL, I1PSY2_ORYGL, I1PWZ9_ORYGL, I1Q083_ORYGL, I1Q3C8_ORYGL, I1Q826_ORYGL, I1R000_ORYGL, I1R001_ORYGL, I1R006_ORYGL
Anthocyanidin 3-O-glucosyltransferase activity, and Anthocyanin-containing compound biosynthetic process: I1PSY2_ORYGL, I1Q083_ORYGL, I1Q826_ORYGL, I1R000_ORYGL, I1R001_ORYGL
Sesquiterpenoid catabolic process, and Flavone and flavonol biosynthesis: I1NKR3_ORYGL, I1NKR4_ORYGL, I1P3F8_ORYGL, I1PI75_ORYGL, I1PN53_ORYGL, I1PN54_ORYGL, I1QB58_ORYGL, I1QL07_ORYGL, I1QNJ8_ORYGL, I1QPJ7_ORYGL
(+)-Abscisic acid 8-hydroxylase activity, and Sesquiterpenoid catabolic process: I1P3F8_ORYGL, I1PI75_ORYGL, I1QL07_ORYGL, I1QNJ8_ORYGL, I1QPJ7_ORYGL
Mixed, incl. Epidermal cell fate specification, and NAD dependent epimerase/dehydratase family: I1NRH5_ORYGL, I1PN62_ORYGL, I1PQ66_ORYGL, I1Q062_ORYGL, I1QZ33_ORYGL
Mixed, incl. Quercetin 7-O-glucosyltransferase activity, and Glycosyltransferase family 28 C-terminal domain: I1P4F2_ORYGL, I1PK52_ORYGL, I1PK54_ORYGL, I1PZS0_ORYGL, I1Q3C9_ORYGL, I1QIH9_ORYGL, I1QMJ9_ORYGL, I1QPJ0_ORYGL, I1R0M7_ORYGL, I1R1F3_ORYGL
Mixed, incl. Glycosyltransferase family 28 C-terminal domain, and Alpha/beta hydrolase fold: I1PZS0_ORYGL, I1Q3C9_ORYGL, I1QMJ9_ORYGL, I1QPJ0_ORYGL, I1R1F3_ORYGL
Mixed, incl. Anther wall tapetum formation, and Transcription by RNA polymerase III: I1NUV7_ORYGL, I1P8U0_ORYGL, I1Q1J8_ORYGL, I1QC41_ORYGL, I1R6Q7_ORYGL
Mixed, incl. Pectinacetylesterase/NOTUM, and 1,3-beta-D-glucan synthase complex: I1NML2_ORYGL, I1NNS6_ORYGL, I1NPD9_ORYGL, I1NPE0_ORYGL, I1NPZ6_ORYGL, I1NVQ1_ORYGL, I1P3F1_ORYGL, I1PFE1_ORYGL, I1PGJ7_ORYGL, I1PRU4_ORYGL, I1PTY9_ORYGL, I1QEV8_ORYGL, I1QNQ5_ORYGL, I1QVR2_ORYGL
Pectinacetylesterase/NOTUM, and 1,3-beta-D-glucan synthase complex: I1NNS6_ORYGL, I1NPZ6_ORYGL, I1P3F1_ORYGL, I1PRU4_ORYGL, I1PTY9_ORYGL, I1QVR2_ORYGL
Mixed, incl. Sialate O-acetylesterase domain, and Bowman-Birk type proteinase inhibitor: I1PGW1_ORYGL, I1PJT0_ORYGL, I1PQC0_ORYGL, I1PVH9_ORYGL, I1QJN6_ORYGL
Mixed, incl. Arabinosyltransferase activity, and Xenobiotic catabolic process: I1NQ59_ORYGL, I1NQ69_ORYGL, I1NZY8_ORYGL, I1PSP0_ORYGL, I1PTD3_ORYGL, I1PTD8_ORYGL, I1R5H3_ORYGL
Mixed, incl. Histone ubiquitination, and Ubiquitin-conjugating enzyme E2, catalytic domain homologues: I1NQB6_ORYGL, I1NZ64_ORYGL, I1P3Q0_ORYGL, I1P3Q1_ORYGL, I1P3Q3_ORYGL, I1P3Z9_ORYGL, I1PG92_ORYGL, I1PNM2_ORYGL, I1PQP7_ORYGL, I1PRN8_ORYGL, I1PSZ7_ORYGL, I1Q1A0_ORYGL, I1Q8C5_ORYGL, I1QD87_ORYGL, I1QF37_ORYGL, I1QG79_ORYGL, I1QW20_ORYGL
Soladodine glucosyltransferase activity, and Drug ADME: I1NTP8_ORYGL, I1NYH6_ORYGL, I1PIU4_ORYGL, I1Q5Z3_ORYGL, I1QA62_ORYGL
Pollen allergen/Uncharacterized protein Os, and Regulation of signaling receptor activity: I1NLN0_ORYGL, I1NN02_ORYGL, I1NUY0_ORYGL, I1P0J0_ORYGL, I1Q5B7_ORYGL, I1QEH6_ORYGL, I1QEQ8_ORYGL, I1QPF2_ORYGL, I1QPF4_ORYGL, I1QRV8_ORYGL, I1QRV9_ORYGL, I1QVL4_ORYGL, I1R6Z9_ORYGL
Histone ubiquitination: I1PG92_ORYGL, I1PNM2_ORYGL, I1PSZ7_ORYGL, I1Q8C5_ORYGL, I1QW20_ORYGL
Pollen allergen/Uncharacterized protein Os, and Regulation of signaling receptor activity: I1NUY0_ORYGL, I1QEQ8_ORYGL, I1QPF2_ORYGL, I1QRV8_ORYGL, I1QRV9_ORYGL
RING domain-containing protein NIP1/2-like, and UAA transporter family: I1NN02_ORYGL, I1P0J0_ORYGL, I1Q5B7_ORYGL, I1QEH6_ORYGL, I1QVL4_ORYGL
Mixed, incl. SCAMP, and tRNA-guanine transglycosylation: I1NP17_ORYGL, I1NRG6_ORYGL, I1NRH9_ORYGL, I1P3C6_ORYGL, I1P4C4_ORYGL, I1P8F1_ORYGL, I1PAI4_ORYGL, I1PB68_ORYGL, I1PD17_ORYGL, I1PD18_ORYGL, I1PPB7_ORYGL, I1PX18_ORYGL, I1QBN7_ORYGL, I1QBT3_ORYGL, I1QEV0_ORYGL, I1QFW4_ORYGL, I1QI97_ORYGL, I1QPP5_ORYGL, I1QSJ7_ORYGL
Mixed, incl. tRNA-guanine transglycosylation, and Polymerase/histidinol phosphatase-like: I1NP17_ORYGL, I1NRG6_ORYGL, I1NRH9_ORYGL, I1P4C4_ORYGL, I1P8F1_ORYGL, I1PB68_ORYGL, I1PPB7_ORYGL, I1QBT3_ORYGL, I1QEV0_ORYGL, I1QFW4_ORYGL, I1QPP5_ORYGL, I1QSJ7_ORYGL
Mixed, incl. Regulation of myeloid cell differentiation, and Recycling endosome membrane: I1NP17_ORYGL, I1NRG6_ORYGL, I1NRH9_ORYGL, I1PB68_ORYGL, I1PPB7_ORYGL
tRNA-guanine transglycosylation, and Polymerase/histidinol phosphatase-like: I1P4C4_ORYGL, I1P8F1_ORYGL, I1QBT3_ORYGL, I1QPP5_ORYGL, I1QSJ7_ORYGL
Mixed, incl. Coenzyme A transport, and EamA-like transporter family: I1NNV4_ORYGL, I1NNV6_ORYGL, I1NP69_ORYGL, I1NP79_ORYGL, I1NPL7_ORYGL, I1NVX7_ORYGL, I1NX95_ORYGL, I1NYL3_ORYGL, I1NYN5_ORYGL, I1PDX5_ORYGL, I1PPA8_ORYGL, I1PQL1_ORYGL, I1PYE5_ORYGL, I1Q9C2_ORYGL, I1QB90_ORYGL, I1QIH6_ORYGL, I1QJC6_ORYGL, I1QUK6_ORYGL
Mixed, incl. Coenzyme A transport, and Protein of unknown function (DUF674): I1NP79_ORYGL, I1NYL3_ORYGL, I1NYN5_ORYGL, I1PPA8_ORYGL, I1QJC6_ORYGL
Protein localization to cell cortex, and EamA-like transporter family: I1NNV4_ORYGL, I1NNV6_ORYGL, I1PDX5_ORYGL, I1Q9C2_ORYGL, I1QB90_ORYGL, I1QUK6_ORYGL
Magnesium transporter NIPA, and EMC complex: I1NQQ3_ORYGL, I1NTU3_ORYGL, I1NTZ8_ORYGL, I1NWU8_ORYGL, I1P0L5_ORYGL, I1P0S2_ORYGL, I1P2C1_ORYGL, I1P6J0_ORYGL, I1PJQ6_ORYGL, I1PLH9_ORYGL, I1PMN2_ORYGL, I1PPH4_ORYGL, I1PTI8_ORYGL, I1PVT3_ORYGL, I1PVV8_ORYGL, I1Q417_ORYGL, I1Q4J5_ORYGL, I1Q584_ORYGL, I1Q5A6_ORYGL, I1QQ41_ORYGL, I1QYD6_ORYGL, I1QZ61_ORYGL, I1R7A3_ORYGL
Magnesium transporter NIPA, and Glycolipid transfer protein (GLTP): I1NTU3_ORYGL, I1NTZ8_ORYGL, I1P0L5_ORYGL, I1P2C1_ORYGL, I1P6J0_ORYGL, I1PLH9_ORYGL, I1PMN2_ORYGL, I1PVT3_ORYGL, I1PVV8_ORYGL, I1Q4J5_ORYGL, I1Q584_ORYGL, I1QYD6_ORYGL
Magnesium transporter NIPA, and Glycolipid transfer protein (GLTP): I1NTU3_ORYGL, I1P2C1_ORYGL, I1PLH9_ORYGL, I1PVT3_ORYGL, I1PVV8_ORYGL, I1QYD6_ORYGL
EMC complex: I1NQQ3_ORYGL, I1NWU8_ORYGL, I1PTI8_ORYGL, I1QQ41_ORYGL, I1R7A3_ORYGL
Mixed, incl. Transcription activator GLK1/2-like, and Myb family transcription factor MPH1/MOF1: I1NLQ0_ORYGL, I1NVU5_ORYGL, I1NW89_ORYGL, I1NY41_ORYGL, I1NZ83_ORYGL, I1NZH5_ORYGL, I1NZW8_ORYGL, I1P6M0_ORYGL, I1PKL8_ORYGL, I1PNX8_ORYGL, I1PUP7_ORYGL, I1Q299_ORYGL, I1QA39_ORYGL, I1QGH2_ORYGL, I1QQA9_ORYGL, I1QVJ5_ORYGL, I1R1K3_ORYGL, I1R782_ORYGL
Mixed, incl. Transcription activator GLK1/2-like, and Myb family transcription factor MPH1/MOF1: I1NLQ0_ORYGL, I1NZ83_ORYGL, I1NZW8_ORYGL, I1PKL8_ORYGL, I1PNX8_ORYGL, I1PUP7_ORYGL, I1Q299_ORYGL, I1QQA9_ORYGL, I1QVJ5_ORYGL, I1R782_ORYGL
Transcription activator GLK1/2-like, and Small MutS-related domain: I1NLQ0_ORYGL, I1NZ83_ORYGL, I1PUP7_ORYGL, I1Q299_ORYGL, I1R782_ORYGL
CHIP , U-box domain, and Ubiquitin-conjugating enzyme E2, catalytic domain homologues: I1P3Q0_ORYGL, I1P3Q3_ORYGL, I1PQP7_ORYGL, I1PRN8_ORYGL, I1QF37_ORYGL
Proton-dependent oligopeptide transporter family: I1NNZ9_ORYGL, I1NQ37_ORYGL, I1NQY4_ORYGL, I1NRN8_ORYGL, I1NRU2_ORYGL, I1NTT0_ORYGL, I1NTT2_ORYGL, I1NTT3_ORYGL, I1NTT5_ORYGL, I1NTT7_ORYGL, I1NUD6_ORYGL, I1NUD7_ORYGL, I1NUK6_ORYGL, I1P1M3_ORYGL, I1P3L9_ORYGL, I1P5X7_ORYGL, I1P5X9_ORYGL, I1P984_ORYGL, I1P986_ORYGL, I1PGW2_ORYGL, I1PIA3_ORYGL, I1PLJ9_ORYGL, I1PM03_ORYGL, I1PMJ5_ORYGL, I1PPC0_ORYGL, I1PPC1_ORYGL, I1PPC2_ORYGL, I1PQI9_ORYGL, I1PR88_ORYGL, I1PUJ6_ORYGL, I1PUJ7_ORYGL, I1PVL1_ORYGL, I1PVW0_ORYGL, I1PVW4_ORYGL, I1PXM6_ORYGL, I1PXM9_ORYGL, I1Q138_ORYGL, I1Q1D8_ORYGL, I1Q2R2_ORYGL, I1Q426_ORYGL, I1Q533_ORYGL, I1Q534_ORYGL, I1Q535_ORYGL, I1Q769_ORYGL, I1QB38_ORYGL, I1QD21_ORYGL, I1QNM5_ORYGL, I1QS63_ORYGL, I1QS64_ORYGL, I1QS66_ORYGL, I1QS67_ORYGL, I1QS69_ORYGL, I1QSM0_ORYGL, I1QWB7_ORYGL, I1QWB8_ORYGL, I1QZB7_ORYGL, I1QZN7_ORYGL, I1R885_ORYGL
Proton-dependent oligopeptide transporter family, and Protein of unknown function DUF212: I1NNZ9_ORYGL, I1NQ37_ORYGL, I1NQY4_ORYGL, I1NRN8_ORYGL, I1NRU2_ORYGL, I1NTT0_ORYGL, I1NTT2_ORYGL, I1NTT3_ORYGL, I1NTT5_ORYGL, I1NTT7_ORYGL, I1NUD6_ORYGL, I1NUD7_ORYGL, I1NUK6_ORYGL, I1P1M3_ORYGL, I1P3L9_ORYGL, I1P5X7_ORYGL, I1P5X9_ORYGL, I1P984_ORYGL, I1P986_ORYGL, I1PIA3_ORYGL, I1PLJ9_ORYGL, I1PM03_ORYGL, I1PMJ5_ORYGL, I1PPC0_ORYGL, I1PPC1_ORYGL, I1PPC2_ORYGL, I1PR88_ORYGL, I1PUJ6_ORYGL, I1PUJ7_ORYGL, I1PVL1_ORYGL, I1PVW0_ORYGL, I1PVW4_ORYGL, I1PXM6_ORYGL, I1PXM9_ORYGL, I1Q138_ORYGL, I1Q1D8_ORYGL, I1Q2R2_ORYGL, I1Q426_ORYGL, I1Q533_ORYGL, I1Q534_ORYGL, I1Q535_ORYGL, I1Q769_ORYGL, I1QB38_ORYGL, I1QD21_ORYGL, I1QNM5_ORYGL, I1QS64_ORYGL, I1QS67_ORYGL, I1QSM0_ORYGL, I1QWB7_ORYGL, I1QWB8_ORYGL, I1QZB7_ORYGL, I1QZN7_ORYGL, I1R885_ORYGL
Proton-dependent oligopeptide transporter family, and Protein of unknown function DUF212: I1NQ37_ORYGL, I1NQY4_ORYGL, I1NRN8_ORYGL, I1NRU2_ORYGL, I1NTT0_ORYGL, I1NTT2_ORYGL, I1NTT3_ORYGL, I1NTT5_ORYGL, I1NTT7_ORYGL, I1NUD6_ORYGL, I1NUD7_ORYGL, I1NUK6_ORYGL, I1P1M3_ORYGL, I1P5X7_ORYGL, I1P5X9_ORYGL, I1P984_ORYGL, I1PLJ9_ORYGL, I1PM03_ORYGL, I1PMJ5_ORYGL, I1PPC0_ORYGL, I1PPC1_ORYGL, I1PPC2_ORYGL, I1PR88_ORYGL, I1PUJ6_ORYGL, I1PUJ7_ORYGL, I1PVL1_ORYGL, I1PVW0_ORYGL, I1PVW4_ORYGL, I1PXM6_ORYGL, I1PXM9_ORYGL, I1Q138_ORYGL, I1Q1D8_ORYGL, I1Q2R2_ORYGL, I1Q426_ORYGL, I1Q533_ORYGL, I1Q534_ORYGL, I1Q535_ORYGL, I1Q769_ORYGL, I1QB38_ORYGL, I1QD21_ORYGL, I1QNM5_ORYGL, I1QS64_ORYGL, I1QSM0_ORYGL, I1QWB7_ORYGL, I1QWB8_ORYGL, I1QZB7_ORYGL, I1QZN7_ORYGL, I1R885_ORYGL
POT family, and Protein of unknown function DUF212: I1NRN8_ORYGL, I1NRU2_ORYGL, I1NTT0_ORYGL, I1NTT2_ORYGL, I1NTT3_ORYGL, I1NTT5_ORYGL, I1NTT7_ORYGL, I1NUD6_ORYGL, I1NUD7_ORYGL, I1NUK6_ORYGL, I1P1M3_ORYGL, I1P5X7_ORYGL, I1P5X9_ORYGL, I1PM03_ORYGL, I1PMJ5_ORYGL, I1PPC0_ORYGL, I1PUJ6_ORYGL, I1PUJ7_ORYGL, I1PVL1_ORYGL, I1PXM9_ORYGL, I1Q138_ORYGL, I1Q1D8_ORYGL, I1Q2R2_ORYGL, I1Q426_ORYGL, I1Q769_ORYGL, I1QB38_ORYGL, I1QNM5_ORYGL, I1QS64_ORYGL, I1QZB7_ORYGL, I1QZN7_ORYGL, I1R885_ORYGL
POT family, and Protein of unknown function DUF212: I1NRU2_ORYGL, I1NTT0_ORYGL, I1NTT3_ORYGL, I1NTT5_ORYGL, I1NTT7_ORYGL, I1NUD6_ORYGL, I1NUD7_ORYGL, I1NUK6_ORYGL, I1P1M3_ORYGL, I1P5X7_ORYGL, I1P5X9_ORYGL, I1PM03_ORYGL, I1PMJ5_ORYGL, I1PPC0_ORYGL, I1PVL1_ORYGL, I1PXM9_ORYGL, I1Q138_ORYGL, I1Q1D8_ORYGL, I1Q2R2_ORYGL, I1Q426_ORYGL, I1Q769_ORYGL, I1QB38_ORYGL, I1QNM5_ORYGL, I1QS64_ORYGL, I1QZB7_ORYGL, I1R885_ORYGL
POT family: I1NRU2_ORYGL, I1NTT0_ORYGL, I1NTT3_ORYGL, I1NTT5_ORYGL, I1NTT7_ORYGL, I1NUD7_ORYGL, I1NUK6_ORYGL, I1PPC0_ORYGL, I1PVL1_ORYGL, I1Q769_ORYGL, I1QS64_ORYGL, I1R885_ORYGL
POT family: I1NRU2_ORYGL, I1NTT0_ORYGL, I1NTT3_ORYGL, I1NUD7_ORYGL, I1NUK6_ORYGL, I1PPC0_ORYGL, I1R885_ORYGL
